L-valine biosynthesis in Thiohalocapsa marina

Class: Amino-acid biosynthesis. Proteins placed by automatic annotation (unreviewed entries).

Sub-pathway: L-valine from pyruvate
Step 1 of 4: acetolactate synthase (EC 2.2.1.6). Genes: ilvB (F2Q65_04240, A0A5M8FQ07), F2Q65_03605 (A0A5M8FT59), ilvN (F2Q65_03610, A0A5M8FT76)
  2 pyruvate + H(+) = (2S)-2-acetolactate + CO2 [RHEA:25249]
Step 2 of 4: ketol-acid reductoisomerase (NADP(+)) (EC 1.1.1.86); ketol-acid reductoisomerase [NAD(P)(+)] (EC 1.1.1.383). Genes: ilvC (F2Q65_03615, A0A5M8FT63)
  (2R)-2,3-dihydroxy-3-methylbutanoate + NADP(+) = (2S)-2-acetolactate + NADPH + H(+) [RHEA:22068]
  (2R,3R)-2,3-dihydroxy-3-methylpentanoate + NADP(+) = (S)-2-ethyl-2-hydroxy-3-oxobutanoate + NADPH + H(+) [RHEA:13493]
Step 3 of 4: dihydroxy-acid dehydratase (EC 4.2.1.9). Genes: ilvD (F2Q65_06005, A0A5M8FQX1)
  (2R)-2,3-dihydroxy-3-methylbutanoate = 3-methyl-2-oxobutanoate + H2O [RHEA:24809]
  (2R,3R)-2,3-dihydroxy-3-methylpentanoate = (S)-3-methyl-2-oxopentanoate + H2O [RHEA:27694]
Step 4 of 4: branched-chain-amino-acid transaminase (EC 2.6.1.42). Genes: ilvE (F2Q65_12655, A0A5M8FJY7)
  L-isoleucine + 2-oxoglutarate = (S)-3-methyl-2-oxopentanoate + L-glutamate [RHEA:24801]
  L-leucine + 2-oxoglutarate = 4-methyl-2-oxopentanoate + L-glutamate [RHEA:18321]
  L-valine + 2-oxoglutarate = 3-methyl-2-oxobutanoate + L-glutamate [RHEA:24813]
